A KEGG organism pathway
Organism: Hetaerina americana (American ruby spot damselfly) (Eukaryotes > Animals > Insects > other Insecta)
The steps and any description are KEGG's general ones. This genome's genes are matched to them by orthology.

Interactions and regulation (reference wiring, genes placed by orthology)
  Key: -> activation, -| inhibition, => induced expression, =| repressed expression, --- binding, -+- dissociation, ..> indirect effect, -/- lost interaction, ... state change.
  nSyb/139700257 [VAMP2] -> Syx1A/139689529 [STX1A]
  Ykt6 -> the complex of 139696139 [VTI1] + Syx8 + 139698499 [STX7]
  Bet1 -> the complex of Sec22 + Membrin + Syx5
  Sec22 -> the complex of Sec20 + Use1 + Syx18

Genes
  139689529: syntaxin-1A-like [K04560]
  Syx1A (139690958): (RefSeq) syntaxin-1A [K04560]
  139698499: syntaxin-12-like isoform X1 [K08488]
  Syx16 (139693452): (RefSeq) syntaxin-16 [K08489]
  Syx5 (139699974): (RefSeq) syntaxin-5 [K08490]
  Syx17 (139691845): (RefSeq) syntaxin-17 isoform X1 [K08491]
  Syx18 (139695096): (RefSeq) syntaxin-18 [K08492]
  139696139: vesicle transport through interaction with t-SNAREs homolog 1B-like [K08493]
  Gos28 (139693735): (RefSeq) Golgi SNAP receptor complex member 1 [K08495]
  Membrin (139700939): (RefSeq) Golgi SNAP receptor complex member 2 [K08496]
  Sec20 (139688242): (RefSeq) vesicle transport protein SEC20 [K08497]
  Syx6 (139691888): (RefSeq) syntaxin-6 [K08498]
  Syx8 (139692084): (RefSeq) syntaxin-8 [K08501]
  Bet1 (139691298): (RefSeq) BET1 homolog [K08504]
  Use1 (139685864): (RefSeq) vesicle transport protein USE1 isoform X1 [K08507]
  Snap29 (139697484): (RefSeq) synaptosomal-associated protein 29 [K08509]
  nSyb (139700255): (RefSeq) neuronal synaptobrevin isoform X1 [K13504]
  139700257: vesicle-associated membrane protein 2-like isoform X1 [K13504]
  Vamp7 (139697901): (RefSeq) vesicle-associated membrane protein 7 [K08515]
  Ykt6 (139696241): (RefSeq) synaptobrevin homolog YKT6 [K08516]
  Sec22 (139691315): (RefSeq) vesicle-trafficking protein SEC22b [K08517]

The pathway described above: SNARE interactions in vesicular transport - Hetaerina americana (American ruby spot damselfly)
KEGG pathway hamr04130
Class: Genetic Information Processing > Folding, sorting and degradation
